Neuroactive ligand signaling - Poecilia mexicana (shortfin molly)
KEGG pathway pmei04082
Organism: Poecilia mexicana (shortfin molly) (Eukaryotes > Animals > Fishes > other Teleostei)
Derived from the reference map by orthology, which does not show that the pathway is active here.
Class: Environmental Information Processing > Signaling molecules and interaction

[Interactions and regulation (reference wiring, genes placed by orthology)]
  L-Glutamate is linked to grm1b group (grm1b, grm5a, grm5b, 106928760 [GRM1]), grm2a group (grm2a, grm3, grm4, grm6b, grm6a, grm7, grm8a, 106923742 [GRM2], 106904389 [GRM4], 106924651 [GRM7]), grin3bb group (grin3bb, grin1a, grin1b, grin2aa, grin2ba, grin2bb, grin2ca, grin2da, grin2db, 106914001 [GRIN3A], 106917710 [GRIN3B], 106921483 [GRIN2C], 106928963 [GRIN2C]), gria2b group (gria2b, gria3, gria4a, 106910346 [GRIA1], 106926735 [GRIA1], 106924931 [GRIA2], 106929555 [GRIA3], 106909055 [GRIA4]), grik1a group (grik1a, grik2, grik3, grik4, grik5, 106919877 [GRIK1]) and slc1a3a group (slc1a3a, slc1a3, 106905172 [SLC1A1], 106908700 [SLC1A1], 106910465 [SLC1A1], 106919903 [SLC1A1]) (relation type not given).
  grm1b group activates 106912436 [GNAQ]/106924508 [GNAQ] and gnas/106903417 [GNAS].
  106912436 [GNAQ]/106924508 [GNAQ] activates plcb2 group (plcb2, plcb1l, plcb4b, plcb3, 106904663 [PLCB]).
  plcb2 group is linked to prkcab group (prkcab, prkcaa, prkcbb, prkcg, 106911025 [PRKCB]) via Diacylglycerol.
  gnas/106903417 [GNAS] activates adcy2b group (adcy2b, adcy2a, adcy3a, adcy3b, adcy5, adcy7, adcy8, adcy9b, adcy9a, 106914433 [ADCY1], 106925933 [ADCY1], 106906069 [ADCY6], 106910254 [ADCY6], 106914961 [ADCY6], 106905188 [ADCY8], 106910104 [ADCY8], 106922027 [ADCY9]).
  adcy2b group is linked to prkacaa group (prkacaa, prkacab, prkacba, prkacbb, 106930009 [PKA]) via 3',5'-Cyclic AMP.
  grm2a group activates gnb5b group (gnb5b, gnb5a, gnai2b, gnai3, gnai1, gnao1b, gnb1b, wdr86, gnb2, gnb3b, gnb3a, gng3, gng4, gng5, gng7, gng10, gngt1, gngt2b, gng13b, gng2, gng12b, gng12a, gnb4, gng8, 106918490 [GNAI], 106926353 [GNAI], 106908774 [GNAO], 106917560 [GNG5], 106924536 [GNG5], 106930214 [GNG5], 106933362 [GNG5], 106907075 [GNG13], 106930936 [GNG12]).
  gnb5b group inhibits adcy2a group (adcy2b, adcy2a, adcy3a, adcy3b, adcy5, adcy7, adcy8, adcy9b, adcy9a, gabrr2a, gabrr3a, 106914433 [ADCY1], 106925933 [ADCY1], 106906069 [ADCY6], 106910254 [ADCY6], 106914961 [ADCY6], 106905188 [ADCY8], 106910104 [ADCY8], 106922027 [ADCY9], 106926250 [GABRR], 106929442 [GABRR], 106932347 [GABRR], 106933724 [GABRR]).
  Calcium cation/Sodium cation is linked to grin3bb group (relation type not given).
  Sodium cation is linked to gria2b group (relation type not given).
  L-Adrenaline/L-Noradrenaline is linked to adra1d group (adra1d, adra1b, adra1aa, 106922321 [ADRA1B], 106931624 [ADRA1A]), adrb1/adrb2a/106917163 [ADRB2], adra2a group (adra2a, adra2b, adra2db, adra2c, 106914135 [ADRA2A], 106905564 [ADRA2C], 106924559 [ADRA2C]) and slc6a2 (relation type not given).
  adra1d group activates 106903351 [GNA11]/106912436 [GNAQ]/106924508 [GNAQ].
  106903351 [GNA11]/106912436 [GNAQ]/106924508 [GNAQ] activates plcb2 group.
  adra2a group activates gnb5b group.
  gnb5b group inhibits adcy2b group.
  adrb1/adrb2a/106917163 [ADRB2] activates gnas/106903417 [GNAS].
  L-Adrenaline/L-Noradrenaline is linked to slc18a1/slc18a2 (relation type not given).
  Sodium cation/Calcium cation is linked to grik1a group (relation type not given).
  L-Glutamate is linked to slc17a7b/slc17a7a (relation type not given).
  Histamine is linked to hrh1/106916486 [HRH1], hrh2b/hrh2a and hrh4/106920563 [HRH3] (relation type not given).
  hrh4/106920563 [HRH3] activates gnb5b group.
  hrh2b/hrh2a activates gnas/106903417 [GNAS].
  hrh1/106916486 [HRH1] activates 106903351 [GNA11]/106912436 [GNAQ]/106924508 [GNAQ].
  Histamine is linked to slc18a1/slc18a2 (relation type not given).
  4-Aminobutanoate is linked to gabbr1a/gabbr2/106911512 [GABBR], gabrr2a group (gabrr2a, gabrr3a, gabra5, gabra6b, gabra1, gabra2a, gabra4, gabra2b, gabrb3, gabrb2b, gabrb2a, gabrb1, gabrd, gabrg3, gabrg2, gabrg1, gabrzb, gabrp, 106926250 [GABRR], 106929442 [GABRR], 106932347 [GABRR], 106933724 [GABRR], 106922708 [GABRA], 106932842 [GABRA], 106932841 [GABRB], 106932840 [GABRG], 106922767 [GABRQ]) and slc6a11b (relation type not given).
  gabbr1a/gabbr2/106911512 [GABBR] activates gnb5b group.
  Glycine is linked to glra1 group (glra1, glrbb, glra3, 106924933 [GLRB]) and slc6a9/slc6a5 (relation type not given).
  Cl- is linked to glra1 group (relation type not given).
  ATP/ADP/UTP is linked to p2ry1 group (p2ry1, p2ry2.1, p2ry4, p2ry6, 106909837 [P2RY1], 106909838 [P2RY1], 106909840 [P2RY1], 106910838 [P2RY1], 106910839 [P2RY1], 106910840 [P2RY1], 106910842 [P2RY1], 106910844 [P2RY1], 106931262 [P2RY1], 106933746 [P2RY1], 106934190 [P2RY1], 106934191 [P2RY1], 106934196 [P2RY1], 106917267 [P2RY4]) (relation type not given).
  p2ry1 group activates 106903351 [GNA11]/106912436 [GNAQ]/106924508 [GNAQ].
  Acetylcholine is linked to chrm3b group (chrm3b, chrm3a, chrm5a, chrm5b), chrm2a group (chrm2a, chrm4a, chrm4b, 106926352 [CHRM2]) and chrna3 group (chrna3, chrna4b, chrna11, chrna7a, chrnb2, chrnb4, 106906625 [CHRNA7], 106920854 [CHRNA7], 106930147 [CHRNA7], 106920849 [CHRNB2], 106927602 [CHRNB2], 106912017 [CHRNA6], 106920850 [CHRNA6]) (relation type not given).
  chrm2a group activates gnb5b group.
  chrm3b group activates 106903351 [GNA11]/106912436 [GNAQ]/106924508 [GNAQ].
  ADP/UDP-glucose is linked to p2ry12 group (p2ry12, 106904729 [P2RY13], 106904730 [P2RY13], 106904736 [P2RY13], 106905675 [P2RY14], 106905677 [P2RY14], 106910431 [P2RY14], 106914290 [P2RY14], 106914292 [P2RY14], 106914294 [P2RY14], 106914295 [P2RY14]) (relation type not given).
  p2ry12 group activates gnb5b group.
  ATP is linked to p2rx2 group (p2rx2, p2rx1, p2rx3a, p2rx3b, p2rx5, 106932670 [P2RX3], 106930498 [P2RX4]) (relation type not given).
  ATP is linked to adora1b group (adora1b, 106917388 [ADORA1], 106920997 [ADORA1], 106920999 [ADORA1], 106925448 [ADORA1], 106932892 [ADORA1], 106932894 [ADORA1]) (relation type not given).
  adora1b group activates gnas/106903417 [GNAS].
  Adenosine is linked to adora2ab/adora2aa/adora2b (relation type not given).
  adora2ab/adora2aa/adora2b activates gnb5b group.
  Sodium cation/Calcium cation is linked to p2rx2 group (relation type not given).
  ache is linked to chata/chatb via Choline.
  Sodium cation/Calcium cation is linked to chrna3 group (relation type not given).
  pomca/106905501 [POMC]/106919916 [POMC] activates mc4r.
  mc4r activates gnas/106903417 [GNAS].
  ATP is linked to slc17a9b/106915919 [SLC17A9] (relation type not given).
  Dopamine is linked to drd1b/106914215 [DRD1]/106921771 [DRD1], drd5a/106907776 [DRD5]/106933025 [DRD5], drd2l group (drd2l, drd2a, drd3, drd4b, drd4-rs) and slc6a3 (relation type not given).
  drd1b/106914215 [DRD1]/106921771 [DRD1] activates 106912436 [GNAQ]/106924508 [GNAQ].
  drd2l group activates gnb5b group.
  gnb5b group inhibits adcy5.
  drd5a/106907776 [DRD5]/106933025 [DRD5] activates gnal group (gnal, gnas, 106906695 [GNAL], 106903417 [GNAS]).
  gnal group activates adcy5.
  adcy5 is linked to prkacaa group via 3',5'-Cyclic AMP.
  Dopamine is linked to slc18a1/slc18a2 (relation type not given).
  agrp/asip2b inhibits mc4r.
  pomca/106905501 [POMC]/106919916 [POMC] activates oprd1a group (oprd1a, oprd1b, oprk1, oprm1, 106916174 [OGFR], 106917472 [OGFR], 106924908 [OGFR], 106922533 [OPRL1], 106927687 [OPRM1]).
  oprd1a group activates gnb5b group.
  pdyn activates oprd1a group.
  106913229 [PENK] activates oprd1a group.
  pnocb/pnoca activates oprd1a group.
  tac1 activates tacr1b/tacr1a.
  tacr1b/tacr1a activates 106903351 [GNA11]/106912436 [GNAQ]/106924508 [GNAQ].
  Serotonin is linked to htr2aa/htr2cl1/htr2b, htr4 group (htr4, htr6, htr7c, 106922642 [HTR4], 106928611 [HTR4], 106904470 [HTR7], 106908288 [HTR7]), htr1fa group (htr1fa, htr1aa, htr1b, htr1d, htr5ab, 106909287 [HTR1], 106926772 [HTR1]), htr3b group (htr3b, htr3a, 106910738 [HTR3], 106910739 [HTR3], 106911021 [HTR3], 106912701 [HTR3], 106912702 [HTR3], 106913263 [HTR3], 106913273 [HTR3], 106914377 [HTR3], 106920065 [HTR3], 106920254 [HTR3], 106920255 [HTR3], 106920258 [HTR3], 106927454 [HTR3], 106927455 [HTR3], 106927456 [HTR3], 106932480 [HTR3], 106932520 [HTR3], 106932528 [HTR3]) and slc6a4b/slc6a4a (relation type not given).
  htr1fa group activates gnb5b group.
  htr4 group activates gnas/106903417 [GNAS].
  htr2aa/htr2cl1/htr2b activates 106903351 [GNA11]/106912436 [GNAQ]/106924508 [GNAQ].
  tac1 activates tacr2.
  tacr2 activates 106903351 [GNA11]/106912436 [GNAQ]/106924508 [GNAQ].
  tacr3l/tacr3a activates 106903351 [GNA11]/106912436 [GNAQ]/106924508 [GNAQ].
  Sodium cation is linked to htr3b group (relation type not given).
  Serotonin is linked to slc18a1/slc18a2 (relation type not given).

[Genes]
  chata (106904705): choline O-acetyltransferase [K00623; EC 2.3.1.6]
  chatb (106931138): choline O-acetyltransferase-like [K00623; EC 2.3.1.6]
  ache (106917268): acetylcholinesterase [K01049; EC 3.1.1.7]
  prkcab (106909699): protein kinase C alpha type-like isoform X1 [K02677; EC 2.7.11.13]
  prkcaa (106924234): protein kinase C alpha type isoform X1 [K02677; EC 2.7.11.13]
  chrm3b (106906863): muscarinic acetylcholine receptor M1 [K04129]
  106926352: muscarinic acetylcholine receptor M2 [K04130]
  chrm2a (106927335): muscarinic acetylcholine receptor M2 [K04130]
  chrm3a (106914058): muscarinic acetylcholine receptor M3 [K04131]
  chrm4a (106909896): muscarinic acetylcholine receptor M4 [K04132]
  chrm4b (106921944): muscarinic acetylcholine receptor M4 [K04132]
  chrm5a (106930617): muscarinic acetylcholine receptor M5 [K04133]
  chrm5b (106930734): muscarinic acetylcholine receptor M5 [K04133]
  adra1aa (106921240): adrenergic receptor alpha-1A [K04135]
  106931624: adrenergic receptor alpha-1A [K04135]
  106922321: adrenergic receptor alpha-1B [K04136]
  adra1b (106928376): alpha-1B adrenergic receptor [K04136]
  adra1d (106928609): alpha-1D adrenergic receptor [K04137]
  106914135: adrenergic receptor alpha-2A [K04138]
  adra2a (106916404): alpha-2A adrenergic receptor [K04138]
  adra2b (106921932): adrenergic receptor alpha-2B [K04139]
  106905564: adrenergic receptor alpha-2C [K04140]
  adra2db (106920867): adrenergic receptor alpha-2C [K04140]
  106924559: adrenergic receptor alpha-2C [K04140]
  adra2c (106927598): adrenergic receptor alpha-2C [K04140]
  adra2c (106930928): alpha-2C adrenergic receptor [K04140]
  adrb1 (106907511): beta-1 adrenergic receptor [K04141]
  adrb2a (106905742): adrenergic receptor beta-2 [K04142]
  106917163: adrenergic receptor beta-2 [K04142]
  106914215: dopamine receptor D1 [K04144]
  106921771: dopamine receptor D1 [K04144]
  drd1b (106932409): dopamine receptor D1 [K04144]
  drd2l (106917695): dopamine receptor D2 [K04145]
  drd2a (106930113): D(2) dopamine receptor [K04145]
  drd3 (106909294): D(3) dopamine receptor isoform X1 [K04146]
  drd4b (106924555): D(4) dopamine receptor isoform X1 [K04147]
  drd4-rs (106931758): dopamine receptor D4 [K04147]
  hrh1 (106907353): histamine H1 receptor [K04149]
  106916486: histamine receptor H1 [K04149]
  hrh2b (106909599): histamine receptor H2 [K04150]
  hrh2a (106926400): histamine receptor H2 [K04150]
  hrh4 (106919632): histamine H4 receptor [K04151]
  106920563: histamine receptor H3 [K04151]
  htr1fa (106905370): 5-hydroxytryptamine receptor 1F [K04153]
  106909287: 5-hydroxytryptamine receptor 1 [K04153]
  htr1aa (106915280): 5-hydroxytryptamine receptor 1 [K04153]
  htr1b (106926374): 5-hydroxytryptamine receptor 1E [K04153]
  106926772: 5-hydroxytryptamine receptor 1 [K04153]
  htr1d (106929844): 5-hydroxytryptamine receptor 1 [K04153]
  htr2aa (106909374): 5-hydroxytryptamine receptor 2 [K04157]
  htr2cl1 (106927916): 5-hydroxytryptamine receptor 2 [K04157]
  htr2b (106932632): 5-hydroxytryptamine receptor 2B [K04157]
  106922642: 5-hydroxytryptamine receptor 4 [K04160]
  htr4 (106924217): 5-hydroxytryptamine receptor 4 [K04160]
  106928611: 5-hydroxytryptamine receptor 4 [K04160]
  htr5ab (106929396): 5-hydroxytryptamine receptor 5A [K04161]
  htr6 (106910853): 5-hydroxytryptamine receptor 6 [K04162]
  106904470: 5-hydroxytryptamine receptor 7 [K04163]
  106908288: 5-hydroxytryptamine receptor 7 [K04163]
  htr7c (106929234): 5-hydroxytryptamine receptor 7 [K04163]
  mc4r (106925699): melanocortin 4 receptor [K04202]
  oprd1a (106911829): delta-type opioid receptor [K04213]
  oprd1b (106919998): delta-type opioid receptor isoform X1 [K04213]
  oprk1 (106916083): kappa-type opioid receptor [K04214]
  oprk1 (106923678): kappa-type opioid receptor [K04214]
  106927687: mu-type opioid receptor [K04215]
  oprm1 (106933992): mu-type opioid receptor isoform X1 [K04215]
  106922533: nociceptin receptor [K04216]
  tacr1b (106923391): tachykinin receptor 1 [K04222]
  tacr1a (106932225): substance-P receptor [K04222]
  tacr2 (106922778): substance-K receptor [K04223]
  tacr3l (106919312): prokineticin receptor 2 [K04224]
  tacr3a (106928942): neuromedin-K receptor [K04224]
  106917388: adenosine receptor A1 [K04265]
  106920997: adenosine receptor A1 [K04265]
  106920999: adenosine receptor A1 [K04265]
  106925448: adenosine receptor A1 [K04265]
  adora1b (106928278): adenosine receptor A1 [K04265]
  106932892: adenosine receptor A1 [K04265]
  106932894: adenosine receptor A1 [K04265]
  adora2ab (106918310): adenosine receptor A2a [K04266]
  adora2aa (106930509): adenosine receptor A2a [K04266]
  adora2b (106919388): adenosine receptor A2b [K04267]
  p2ry2.1 (106922764): P2Y purinoceptor 2 [K04269]
  106909837: P2Y purinoceptor 1 [K04270]
  106909838: P2Y purinoceptor 1 [K04270]
  106909840: P2Y purinoceptor 1 [K04270]
  106910838: P2Y purinoceptor 1 [K04270]
  106910839: P2Y purinoceptor 1 [K04270]
  106910840: P2Y purinoceptor 1 [K04270]
  106910842: P2Y purinoceptor 1 [K04270]
  106910844: P2Y purinoceptor 1 [K04270]
  p2ry1 (106927080): P2Y purinoceptor 1 [K04270]
  106931262: P2Y purinoceptor 1 [K04270]
  106933746: P2Y purinoceptor 1 [K04270]
  106934190: P2Y purinoceptor 1 [K04270]
  106934191: P2Y purinoceptor 1 [K04270]
  106934196: P2Y purinoceptor 1 [K04270]
  106917267: P2Y purinoceptor 4 [K04271]
  p2ry4 (106926727): P2Y purinoceptor 4 [K04271]
  p2ry6 (106921349): P2Y purinoceptor 6 [K04272]
  p2ry12 (106904735): P2Y purinoceptor 12 [K04298]
  106905675: P2Y purinoceptor 14 [K04299]
  106905677: P2Y purinoceptor 14 [K04299]
  106910431: P2Y purinoceptor 14 [K04299]
  106914290: P2Y purinoceptor 14 [K04299]
  106914292: P2Y purinoceptor 14 [K04299]
  106914294: P2Y purinoceptor 14 [K04299]
  106914295: P2Y purinoceptor 14 [K04299]
  prkacaa (106906228): cAMP-dependent protein kinase catalytic subunit alpha isoform X1 [K04345; EC 2.7.11.11]
  prkacab (106922057): cAMP-dependent protein kinase catalytic subunit alpha [K04345; EC 2.7.11.11]
  prkacba (106923625): cAMP-dependent protein kinase catalytic subunit alpha-like isoform X1 [K04345; EC 2.7.11.11]
  106930009: cAMP-dependent protein kinase catalytic subunit alpha-like [K04345; EC 2.7.11.11]
  prkacbb (106931018): cAMP-dependent protein kinase catalytic subunit beta-like isoform X1 [K04345; EC 2.7.11.11]
  gng12b (106920133): guanine nucleotide-binding protein G(I)/G(S)/G(O) subunit gamma-12 [K04347]
  106930936: guanine nucleotide-binding protein G(I)/G(S)/G(O) subunit gamma-12 [K04347]
  gng12a (106933433): guanine nucleotide-binding protein G(I)/G(S)/G(O) subunit gamma-12 [K04347]
  106908774: guanine nucleotide-binding protein G(o) subunit alpha [K04534]
  gnao1b (106921989): guanine nucleotide-binding protein G(o) subunit alpha [K04534]
  gnb1b (106916316): guanine nucleotide-binding protein G(I)/G(S)/G(T) subunit beta-1 [K04536]
  wdr86 (106934170): WD repeat-containing protein 86 [K04536]
  gnb2 (106904740): guanine nucleotide-binding protein G(I)/G(S)/G(T) subunit beta-2 [K04537]
  gnb4 (106929999): guanine nucleotide-binding protein subunit beta-4 isoform X1 [K04538]
  gnb5b (106916681): guanine nucleotide-binding protein subunit beta-5 [K04539]
  gnb5a (106932415): guanine nucleotide-binding protein subunit beta-5 [K04539]
  gng3 (106922665): guanine nucleotide-binding protein G(I)/G(S)/G(O) subunit gamma-3 [K04540]
  gng4 (106930332): guanine nucleotide-binding protein G(I)/G(S)/G(O) subunit gamma-4 [K04541]
  106917560: guanine nucleotide-binding protein G(I)/G(S)/G(O) subunit gamma-5 [K04542]
  106924536: guanine nucleotide-binding protein G(I)/G(S)/G(O) subunit gamma-5 [K04542]
  gng5 (106929997): guanine nucleotide-binding protein G(I)/G(S)/G(O) subunit gamma-5 [K04542]
  106930214: guanine nucleotide-binding protein G(I)/G(S)/G(O) subunit gamma-5 [K04542]
  106933362: guanine nucleotide-binding protein G(I)/G(S)/G(O) subunit gamma-5 [K04542]
  gng7 (106908316): guanine nucleotide-binding protein G(I)/G(S)/G(O) subunit gamma-7 [K04543]
  gng8 (106921722): guanine nucleotide-binding protein G(I)/G(S)/G(O) subunit gamma-8 [K04544]
  gng10 (106912248): guanine nucleotide-binding protein G(I)/G(S)/G(O) subunit gamma-10 [K04545]
  106907075: guanine nucleotide-binding protein G(I)/G(S)/G(O) subunit gamma-13 [K04547]
  gng13b (106932947): guanine nucleotide-binding protein G(I)/G(S)/G(O) subunit gamma-13 [K04547]
  gngt1 (106923979): guanine nucleotide-binding protein G(T) subunit gamma-T1 [K04548]
  gngt2b (106919502): guanine nucleotide-binding protein G(I)/G(S)/G(O) subunit gamma-T2 [K04549]
  grm1b (106928558): metabotropic glutamate receptor 1 [K04603]
  106928760: metabotropic glutamate receptor 1 [K04603]
  grm5a (106914103): metabotropic glutamate receptor 5 [K04604]
  grm5b (106918011): metabotropic glutamate receptor 5 [K04604]
  grm2a (106918479): metabotropic glutamate receptor 2 [K04605]
  106923742: metabotropic glutamate receptor 2 [K04605]
  grm3 (106924857): metabotropic glutamate receptor 3 [K04606]
  grm4 (106903978): metabotropic glutamate receptor 4 [K04607]
  106904389: metabotropic glutamate receptor 4 [K04607]
  grm6b (106904750): metabotropic glutamate receptor 6 [K04608]
  grm6a (106910181): metabotropic glutamate receptor 6 [K04608]
  grm7 (106909074): metabotropic glutamate receptor 7 [K04609]
  106924651: metabotropic glutamate receptor 7 [K04609]
  grm8a (106905925): metabotropic glutamate receptor 8 isoform X1 [K04610]
  106911512: gamma-aminobutyric acid type B receptor [K04615]
  gabbr1a (106920416): gamma-aminobutyric acid type B receptor subunit 1 [K04615]
  gabbr2 (106922612): gamma-aminobutyric acid type B receptor subunit 2 [K04615]
  gnai2b (106916336): guanine nucleotide-binding protein G(i) subunit alpha [K04630]
  106918490: guanine nucleotide-binding protein G(i) subunit alpha [K04630]
  gnai3 (106918514): guanine nucleotide-binding protein G(i) subunit alpha [K04630]
  106926353: guanine nucleotide-binding protein G(i) subunit alpha [K04630]
  gnai1 (106927276): guanine nucleotide-binding protein G(i) subunit alpha [K04630]
  106903417: guanine nucleotide-binding protein G(s) subunit alpha [K04632]
  gnas (106920231): guanine nucleotide-binding protein G(s) subunit alpha [K04632]
  106906695: guanine nucleotide-binding protein G(olf) subunit alpha [K04633]
  gnal (106930948): guanine nucleotide-binding protein G(olf) subunit alpha [K04633]
  106912436: guanine nucleotide-binding protein G(q) subunit alpha [K04634]
  106924508: guanine nucleotide-binding protein G(q) subunit alpha [K04634]
  106903351: guanine nucleotide-binding protein G(q) subunit alpha-like [K04635]
  chrna3 (106923019): neuronal acetylcholine receptor subunit alpha-3-like isoform X1 [K04805]
  chrna4b (106910418): neuronal acetylcholine receptor subunit alpha-2-like [K04806]
  106912017: neuronal acetylcholine receptor subunit alpha-3-like isoform X1 [K04808]
  106920850: neuronal acetylcholine receptor subunit alpha-3-like [K04808]
  106906625: neuronal acetylcholine receptor subunit alpha-7-like [K04809]
  chrna11 (106918180): neuronal acetylcholine receptor subunit alpha-7-like [K04809]
  106920854: neuronal acetylcholine receptor subunit alpha-7-like [K04809]
  chrna7a (106921106): neuronal acetylcholine receptor subunit alpha-7 [K04809]
  106930147: neuronal acetylcholine receptor subunit alpha-7-like isoform X1 [K04809]
  chrnb2 (106916263): neuronal acetylcholine receptor subunit beta-2 [K04813]
  106920849: neuronal acetylcholine receptor subunit beta-2-like isoform X1 [K04813]
  106927602: neuronal acetylcholine receptor subunit beta-2-like [K04813]
  chrnb4 (106923020): neuronal acetylcholine receptor subunit beta-4-like isoform X1 [K04815]
  106910738: 5-hydroxytryptamine receptor 3C-like [K04819]
  106910739: 5-hydroxytryptamine receptor 3E-like [K04819]
  106911021: 5-hydroxytryptamine receptor 3A-like [K04819]
  106912701: 5-hydroxytryptamine receptor 3E-like [K04819]
  106912702: 5-hydroxytryptamine receptor 3A-like [K04819]
  106913263: 5-hydroxytryptamine receptor 3A-like [K04819]
  106913273: 5-hydroxytryptamine receptor 3A-like [K04819]
  106914377: 5-hydroxytryptamine receptor 3A-like [K04819]
  htr3b (106915534): 5-hydroxytryptamine receptor 3B [K04819]
  htr3a (106915545): 5-hydroxytryptamine receptor 3A-like [K04819]
  106920065: zinc-activated ligand-gated ion channel-like [K04819]
  106920254: 5-hydroxytryptamine receptor 3A-like [K04819]
  106920255: 5-hydroxytryptamine receptor 3A-like [K04819]
  106920258: 5-hydroxytryptamine receptor 3A-like isoform X1 [K04819]
  106927454: 5-hydroxytryptamine receptor 3A-like [K04819]
  106927455: 5-hydroxytryptamine receptor 3A-like [K04819]
  106927456: 5-hydroxytryptamine receptor 3A-like [K04819]
  106932480: uncharacterized protein LOC106932480 [K04819]
  106932520: 5-hydroxytryptamine receptor 3E-like [K04819]
  106932528: 5-hydroxytryptamine receptor 3E-like [K04819]
  slc6a2 (106910972): solute carrier family 6 (neurotransmitter transporter, noradrenalin) member 2 [K05035]
  slc6a3 (106907849): solute carrier family 6 (neurotransmitter transporter, dopamine) member 3 [K05036]
  slc6a4b (106918286): solute carrier family 6 (neurotransmitter transporter, serotonin) member 4 [K05037]
  slc6a4a (106933840): solute carrier family 6 (neurotransmitter transporter, serotonin) member 4 [K05037]
  slc6a9 (106904347): solute carrier family 6 (neurotransmitter transporter, glycine) member 5/9 [K05038]
  slc6a5 (106931105): solute carrier family 6 (neurotransmitter transporter, glycine) member 5/9 [K05038]
  slc6a11b (106908915): solute carrier family 6 (neurotransmitter transporter, GABA) member 11 [K05044]
  gabra5 (106914750): gamma-aminobutyric acid receptor subunit alpha-5-like [K05175]
  gabra6b (106916167): gamma-aminobutyric acid receptor subunit alpha-6 [K05175]
  gabra1 (106916168): gamma-aminobutyric acid receptor subunit alpha-1 [K05175]
  106922708: gamma-aminobutyric acid receptor subunit alpha-3-like isoform X1 [K05175]
  gabra2a (106926074): gamma-aminobutyric acid receptor subunit alpha-2 [K05175]
  106932842: gamma-aminobutyric acid receptor subunit alpha-5-like isoform X1 [K05175]
  gabra4 (106933321): gamma-aminobutyric acid receptor subunit alpha-6-like [K05175]
  gabra2b (106933322): gamma-aminobutyric acid receptor subunit alpha-2-like isoform X1 [K05175]
  gabrb3 (106914751): gamma-aminobutyric acid receptor subunit beta-3-like isoform X1 [K05181]
  gabrb2b (106916169): gamma-aminobutyric acid receptor subunit beta-2-like [K05181]
  gabrb2a (106925635): gamma-aminobutyric acid receptor subunit beta-2 isoform X1 [K05181]
  gabrb1 (106926079): gamma-aminobutyric acid receptor subunit beta-1-like [K05181]
  106932841: gamma-aminobutyric acid receptor subunit beta-3-like isoform X1 [K05181]
  gabrd (106926036): gamma-aminobutyric acid receptor subunit delta isoform X1 [K05184]
  gabrg3 (106914752): gamma-aminobutyric acid receptor subunit gamma-3 [K05186]
  gabrg2 (106916165): gamma-aminobutyric acid receptor subunit gamma-2 isoform X1 [K05186]
  gabrg1 (106926073): gamma-aminobutyric acid receptor subunit gamma-1 [K05186]
  106932840: gamma-aminobutyric acid receptor subunit gamma-3-like [K05186]
  gabrzb (106904912): gamma-aminobutyric acid receptor subunit pi-like [K05189]
  gabrp (106931090): gamma-aminobutyric acid receptor subunit pi-like [K05189]
  gabrr2a (106921640): gamma-aminobutyric acid receptor subunit rho-2-like [K05190]
  gabrr3a (106921789): gamma-aminobutyric acid receptor subunit rho-3-like [K05190]
  106926250: gamma-aminobutyric acid receptor subunit rho-1-like [K05190]
  106929442: gamma-aminobutyric acid receptor subunit rho-1-like [K05190]
  106932347: gamma-aminobutyric acid receptor subunit rho-3-like [K05190]
  106933724: gamma-aminobutyric acid receptor subunit rho-2-like [K05190]
  106922767: gamma-aminobutyric acid receptor subunit beta-4-like [K05192]
  glra1 (106927327): glycine receptor subunit alpha-1 isoform X1 [K05193]
  glra3 (106910814): glycine receptor subunit alpha-3-like [K05195]
  glrbb (106914864): glycine receptor subunit beta [K05196]
  106924933: glycine receptor subunit beta-like [K05196]
  106910346: glutamate receptor 1-like [K05197]
  106926735: glutamate receptor 1-like isoform X1 [K05197]
  gria2b (106914863): glutamate receptor 2 isoform X1 [K05198]
  106924931: glutamate receptor 2-like isoform X1 [K05198]
  gria3 (106919095): glutamate receptor 3 isoform X1 [K05199]
  106929555: glutamate receptor 3-like [K05199]
  106909055: glutamate receptor 4-like [K05200]
  gria4a (106924881): glutamate receptor 4 isoform X1 [K05200]
  grik1a (106914099): glutamate receptor ionotropic, kainate 1-like isoform X1 [K05201]
  106919877: glutamate receptor ionotropic, kainate 1-like [K05201]
  grik2 (106920676): glutamate receptor ionotropic, kainate 2 isoform X1 [K05202]
  grik3 (106906793): glutamate receptor ionotropic, kainate 3-like [K05203]
  grik4 (106921627): glutamate receptor ionotropic, kainate 4-like isoform X1 [K05204]
  grik5 (106929400): glutamate receptor ionotropic, kainate 5 [K05205]
  grik5 (106932379): glutamate receptor ionotropic, kainate 5-like [K05205]
  grin1a (106905905): glutamate receptor ionotropic, NMDA 1 isoform X1 [K05208]
  grin1b (106932561): glutamate receptor ionotropic, NMDA 1-like [K05208]
  grin2aa (106914545): glutamate receptor ionotropic, NMDA 2A isoform X1 [K05209]
  grin2ba (106909267): glutamate receptor ionotropic, NMDA 2B-like [K05210]
  grin2bb (106927073): glutamate receptor ionotropic, NMDA 2B-like isoform X1 [K05210]
  grin2ca (106914401): glutamate receptor ionotropic, NMDA 2C-like [K05211]
  106921483: glutamate receptor ionotropic, NMDA 2C-like [K05211]
  106928963: glutamate receptor ionotropic, NMDA 2C-like [K05211]
  grin2da (106919683): glutamate receptor ionotropic, NMDA 2D-like [K05212]
  grin2db (106931043): glutamate receptor ionotropic, NMDA 2D-like [K05212]
  106914001: glutamate receptor ionotropic, NMDA 3A-like [K05213]
  grin3bb (106908742): glutamate receptor ionotropic, NMDA 3B [K05214]
  106917710: glutamate receptor ionotropic, NMDA 3B-like isoform X1 [K05214]
  p2rx1 (106922361): P2X purinoceptor 1 isoform X1 [K05215]
  p2rx2 (106918468): P2X purinoceptor 2 isoform X1 [K05216]
  p2rx3a (106907030): P2X purinoceptor 3-like [K05217]
  p2rx3b (106932394): P2X purinoceptor 3 [K05217]
  106932670: P2X purinoceptor 3-like [K05217]
  106930498: P2X purinoceptor 4-like isoform X1 [K05218]
  p2rx5 (106933198): P2X purinoceptor 5 isoform X1 [K05219]
  106905501: proopiomelanocortin [K05228]
  106919916: proopiomelanocortin [K05228]
  pomca (106924457): proopiomelanocortin [K05228]
  agrp (106911580): agouti-related protein-like [K05231]
  asip2b (106920592): agouti-signaling protein-like [K05231]
  tac1 (106921155): protachykinin-1 [K05239]
  106905172: excitatory amino acid transporter 3-like isoform X1 [K05612]
  106908700: excitatory amino acid transporter 3-like [K05612]
  106910465: excitatory amino acid transporter 3-like isoform X1 [K05612]
  106919903: excitatory amino acid transporter 3-like isoform X1 [K05612]
  slc1a3a (106922113): solute carrier family 1 (glial high affinity glutamate transporter), member 3 [K05614]
  slc1a3 (106927066): solute carrier family 1 (glial high affinity glutamate transporter), member 3 [K05614]
  106907776: dopamine receptor D5 [K05840]
  drd5a (106927136): dopamine receptor D5 [K05840]
  106933025: dopamine receptor D5 [K05840]
  106904663: 1-phosphatidylinositol 4,5-bisphosphate phosphodiesterase beta-1-like [K05858; EC 3.1.4.11]
  plcb2 (106913919): 1-phosphatidylinositol 4,5-bisphosphate phosphodiesterase beta-2 [K05858; EC 3.1.4.11]
  plcb1l (106926785): 1-phosphatidylinositol 4,5-bisphosphate phosphodiesterase beta-1 isoform X1 [K05858; EC 3.1.4.11]
  plcb4b (106927347): 1-phosphatidylinositol 4,5-bisphosphate phosphodiesterase beta-4 isoform X1 [K05858; EC 3.1.4.11]
  plcb3 (106929282): 1-phosphatidylinositol 4,5-bisphosphate phosphodiesterase beta-3-like isoform X1 [K05858; EC 3.1.4.11]
  gnb3b (106919898): guanine nucleotide-binding protein G(I)/G(S)/G(T) subunit beta-3 [K07825]
  gnb3a (106927928): guanine nucleotide-binding protein G(I)/G(S)/G(T) subunit beta-3 [K07825]
  gng2 (106904769): guanine nucleotide-binding protein G(I)/G(S)/G(O) subunit gamma-2 [K07826]
  106914433: adenylate cyclase type 1-like [K08041; EC 4.6.1.1]
  106925933: adenylate cyclase type 1-like isoform X1 [K08041; EC 4.6.1.1]
  adcy2b (106922633): adenylate cyclase type 2-like [K08042; EC 4.6.1.1]
  adcy2a (106926897): adenylate cyclase type 2-like isoform X1 [K08042; EC 4.6.1.1]
  adcy3a (106920589): adenylate cyclase type 3 isoform X1 [K08043; EC 4.6.1.1]
  adcy3b (106920816): adenylate cyclase type 3-like [K08043; EC 4.6.1.1]
  adcy5 (106925846): adenylate cyclase type 5 isoform X1 [K08045; EC 4.6.1.1]
  106906069: adenylate cyclase type 6-like [K08046; EC 4.6.1.1]
  106910254: adenylate cyclase type 6-like [K08046; EC 4.6.1.1]
  106914961: adenylate cyclase type 6-like [K08046; EC 4.6.1.1]
  adcy7 (106927339): adenylate cyclase type 2-like isoform X1 [K08047; EC 4.6.1.1]
  106905188: adenylate cyclase type 8-like isoform X1 [K08048; EC 4.6.1.1]
  106910104: adenylate cyclase type 8-like isoform X1 [K08048; EC 4.6.1.1]
  adcy8 (106928777): adenylate cyclase type 8 [K08048; EC 4.6.1.1]
  adcy9b (106915777): adenylate cyclase type 9-like isoform X1 [K08049; EC 4.6.1.1]
  106922027: adenylate cyclase type 9-like isoform X1 [K08049; EC 4.6.1.1]
  adcy9a (106933946): adenylate cyclase type 9-like [K08049; EC 4.6.1.1]
  slc18a1 (106904248): MFS transporter, DHA1 family, solute carrier family 18 (vesicular amine transporter), member A1/2 [K08155]
  slc18a2 (106910893): MFS transporter, DHA1 family, solute carrier family 18 (vesicular amine transporter), member A1/2 [K08155]
  106904729: P2Y purinoceptor 13 [K08388]
  106904730: P2Y purinoceptor 13 [K08388]
  106904736: P2Y purinoceptor 13 [K08388]
  slc17a7b (106909670): vesicular glutamate transporter 1-like [K12302]
  slc17a7a (106931193): vesicular glutamate transporter 1-like [K12302]
  106915919: MFS transporter, ACS family, solute carrier family 17 (sodium-dependent inorganic phosphate cotransporter), member 9 [K12303]
  slc17a9b (106924659): MFS transporter, ACS family, solute carrier family 17 (sodium-dependent inorganic phosphate cotransporter), member 9 [K12303]
  106915557: high-affinity choline transporter 1-like isoform X1 [K14387]
  106925170: high affinity choline transporter 1-like [K14387]
  pdyn (106926572): proenkephalin B (prodynorphin) [K15840]
  106913229: proenkephalin A [K18832]
  106911025: protein kinase C beta type-like [K19662; EC 2.7.11.13]
  prkcbb (106915220): protein kinase C beta type isoform X1 [K19662; EC 2.7.11.13]
  prkcg (106931041): protein kinase C gamma type-like isoform X1 [K19663; EC 2.7.11.13]
  pnocb (106907963): prepronociceptin [K25696]
  pnoca (106930313): prepronociceptin [K25696]
  106916174: opioid growth factor receptor [K27951]
  106917472: opioid growth factor receptor [K27951]
  106924908: opioid growth factor receptor [K27951]
